A KEGG organism pathway
Organism: Glutamicibacter protophormiae (Prokaryotes > Bacteria > Actinomycetota > Glutamicibacter)
The steps and any description are KEGG's general ones. This genome's genes are matched to them by orthology.
Only part of this genome's gene assignments is listed here.

Reaction sequence 1:
(1) Pantothenate => D-4'-Phosphopantothenate. ATP + Pantothenate <=> ADP + D-4'-Phosphopantothenate (R03018, EC 2.7.1.33). Catalysed by type I pantothenate kinase: JQN66_11845.
(2) D-4'-Phosphopantothenate => (R)-4'-Phosphopantothenoyl-L-cysteine. CTP + D-4'-Phosphopantothenate + L-Cysteine <=> CMP + Diphosphate + (R)-4'-Phosphopantothenoyl-L-cysteine (R04231, EC 6.3.2.5). Catalysed by phosphopantothenoylcysteine decarboxylase / phosphopantothenate---cysteine ligase: coaBC (JQN66_08765).
(3) (R)-4'-Phosphopantothenoyl-L-cysteine => Pantetheine 4'-phosphate. (R)-4'-Phosphopantothenoyl-L-cysteine <=> Pantetheine 4'-phosphate + CO2 (R03269, EC 4.1.1.36). Catalysed by phosphopantothenoylcysteine decarboxylase / phosphopantothenate---cysteine ligase: coaBC.
(4) Pantetheine 4'-phosphate <=> Dephospho-CoA. ATP + Pantetheine 4'-phosphate <=> Diphosphate + Dephospho-CoA (R03035, EC 2.7.7.3). Catalysed by pantetheine-phosphate adenylyltransferase: coaD (JQN66_07495).
(5) Dephospho-CoA => CoA. ATP + Dephospho-CoA <=> ADP + CoA (R00130, EC 2.7.1.24). Catalysed by dephospho-CoA kinase: JQN66_10105.

Reaction sequence 2 (genes listed for only part of it):
(1) L-Valine <=> 3-Methyl-2-oxobutanoic acid. L-Valine + 2-Oxoglutarate <=> 3-Methyl-2-oxobutanoic acid + L-Glutamate (R01214, EC 2.6.1.42). Catalysed by branched-chain amino acid aminotransferase: JQN66_07370.
(2) 3-Methyl-2-oxobutanoic acid => 2-Dehydropantoate. 5,10-Methylenetetrahydrofolate + 3-Methyl-2-oxobutanoic acid + H2O <=> Tetrahydrofolate + 2-Dehydropantoate (R01226, EC 2.1.2.11). Catalysed by 3-methyl-2-oxobutanoate hydroxymethyltransferase: panB (JQN66_10755).
(3) 2-Dehydropantoate <=> (R)-Pantoate. Reaction R02472.
(4) New starting compound: L-Aspartate => beta-Alanine. L-Aspartate <=> beta-Alanine + CO2 (R00489, EC 4.1.1.11). Catalysed by aspartate 1-decarboxylase: JQN66_13990.
(5) (R)-Pantoate + beta-Alanine => Pantothenate. ATP + (R)-Pantoate + beta-Alanine <=> AMP + Diphosphate + Pantothenate (R02473, EC 6.3.2.1). Catalysed by pantoate--beta-alanine ligase: JQN66_00475.

Further reactions:
* 3-Aminopropanal => beta-Alanine. 3-Aminopropanal + NAD+ + H2O <=> beta-Alanine + NADH + H+ (R00904, EC 1.2.1.3). Catalysed by aldehyde dehydrogenase (NAD+): JQN66_00315, JQN66_15430, JQN66_15825, JQN66_16205.
* CoA + Apo-[acyl-carrier protein] => Acyl-carrier protein + Adenosine 3',5'-bisphosphate. CoA + Apo-[acyl-carrier protein] <=> Adenosine 3',5'-bisphosphate + Acyl-carrier protein (R01625, EC 2.7.8.7). Catalysed by holo-[acyl-carrier protein] synthase: JQN66_11855.
* Pyruvate => (S)-2-Acetolactate. (S)-2-Acetolactate + CO2 <=> 2 Pyruvate (R00226, EC 2.2.1.6). Catalysed by acetolactate synthase I/II/III large subunit: JQN66_01235, JQN66_03205, JQN66_07105; acetolactate synthase I/III small subunit: ilvN (JQN66_07110).
* (S)-2-Acetolactate => (R)-2,3-Dihydroxy-3-methylbutanoate. (R)-2,3-Dihydroxy-3-methylbutanoate + NADP+ <=> (S)-2-Acetolactate + NADPH + H+ (R04439, EC 1.1.1.86). Catalysed by ketol-acid reductoisomerase: ilvC (JQN66_07115).
* (R)-2,3-Dihydroxy-3-methylbutanoate => 3-Methyl-2-oxobutanoic acid. (R)-2,3-Dihydroxy-3-methylbutanoate <=> 3-Methyl-2-oxobutanoic acid + H2O (R04441, EC 4.2.1.9). Catalysed by dihydroxy-acid dehydratase: ilvD (JQN66_06875), ilvD (JQN66_07100).
* 3-Ureidopropionate => beta-Alanine. 3-Ureidopropionate + H2O <=> beta-Alanine + CO2 + Ammonia (R00905, EC 3.5.1.6). Catalysed by beta-ureidopropionase / N-carbamoyl-L-amino-acid hydrolase: JQN66_01175, JQN66_04660.
* Pantetheine => Pantetheine 4'-phosphate. ATP + Pantetheine <=> ADP + Pantetheine 4'-phosphate (R02971, EC 2.7.1.33). Catalysed by type I pantothenate kinase: JQN66_11845.
* N-((R)-Pantothenoyl)-L-cysteine => (R)-4'-Phosphopantothenoyl-L-cysteine. ATP + N-((R)-Pantothenoyl)-L-cysteine <=> ADP + (R)-4'-Phosphopantothenoyl-L-cysteine (R04391, EC 2.7.1.33). Catalysed by type I pantothenate kinase: JQN66_11845.

This pathway is Pantothenate and CoA biosynthesis - Glutamicibacter protophormiae.
KEGG pathway gpr00770
Class: Metabolism > Metabolism of cofactors and vitamins

Modules complete in this genome:
* Valine/isoleucine biosynthesis, pyruvate => valine / 2-oxobutanoate => isoleucine (M00019)
* Coenzyme A biosynthesis, pantothenate => CoA (M00120)
